One subsystem of EMBL GEMs Mycobacterium peregrinum CSUR P2098, a genome-scale metabolic model of Mycobacterium peregrinum CSUR P2098: 5 reactions and 4 genes.
The model file names no subsystems; reactions are grouped by the subsystem or pathway that their identifiers have in BiGG, VMH, KEGG or MetaCyc, so a group may be only a fragment of its pathway.

1. Murein polymerizing transglycosylase
   2 Undecaprenyl-diphospho-N-acetylmuramoyl-(N-acetylglucosamine)-L-ala-D-glu-meso-2,6-diaminopimeloyl-D-ala-D-ala [cytosol] → 2 H+ [cytosol] + 2 Undecaprenyl diphosphate [cytosol] + Two linked disacharide pentapeptide murein units (uncrosslinked, middle of chain) [periplasm]
   Genes: WP_055119255.1 or WP_055120966.1

2. Murein crosslinking transpeptidase 1A:(A2pm->D-ala) (periplasm)
   Two linked disacharide pentapeptide murein units (uncrosslinked, middle of chain) → D-Alanine + Two disacharide linked murein units, pentapeptide crosslinked tetrapeptide (A2pm->D-ala) (middle of chain)  (periplasm)
   Genes: WP_055118424.1 or WP_055119255.1

3. Murein D,D-carboxypeptidase (murein5px4p) (periplasm), EC 3.4.16.4
   H2O + Two disacharide linked murein units, pentapeptide crosslinked tetrapeptide (A2pm->D-ala) (middle of chain) → D-Alanine + Two disacharide linked murein units, tetrapeptide corsslinked tetrapeptide (A2pm->D-ala) (middle of chain)  (periplasm)
   Genes: WP_055118044.1

4. Murein D,D-carboxypeptidase (murein5p5p) (periplasm), EC 3.4.16.4
   H2O + Two linked disacharide pentapeptide murein units (uncrosslinked, middle of chain) → D-Alanine + Two linked disacharide pentapeptide and tetrapeptide murein units (uncrosslinked, middle of chain)  (periplasm)
   Genes: WP_055118044.1

5. Murein D,D-carboxypeptidase (murein5p4p) (periplasm), EC 3.4.16.4
   H2O + Two linked disacharide pentapeptide and tetrapeptide murein units (uncrosslinked, middle of chain) → D-Alanine + Two linked disacharide tetrapeptide murein units (uncrosslinked, middle of chain)  (periplasm)
   Genes: WP_055118044.1

Genes: WP_055118424.1, WP_055119255.1, WP_055118044.1, WP_055120966.1

Subsystem: Murein Biosynthesis